Morganella morganii MM4512
==========================

Carbohydrate-active enzymes of this genome, by CAZy family (locus or protein name [GenBank protein]).
Taxonomy ID: 582
Lineage: cellular organisms; Bacteria; Pseudomonadati; Pseudomonadota; Gammaproteobacteria; Enterobacterales; Morganellaceae; Morganella
Glycoside Hydrolases (GH) in 6 proteins; GlycosylTransferases (GT) in 3 proteins; Carbohydrate-Binding Modules (CBM) in 2 proteins

GH3 (1): WKR07_12855 [WYK51834.1]
GH23 (2): WKR07_12600 (SltY) [WYK51787.1]; WKR07_10525 (MltC) [WYK51398.1]
GH23+CBM50+CBM50 (1): WKR07_10885 (MltD) [WYK51464.1]
GH102 (1): WKR07_12160 (MltA) [WYK51705.1]
GHnc (1): WKR07_02445 (MltG) [WYK53537.1]
GT2 (1): WKR07_13025 [WYK51862.1]
GT19 (1): WKR07_11995 (LpxB) [WYK51674.1]
GT51 (1): WKR07_11040 (MrcB) [WYK51493.1]
CBM50 (1): WKR07_11835 (NlpD) [WYK51648.1]